SLC25A28
Organism: Homo sapiens
Evidence: text mining, prediction, high-throughput screens or automatic expansion of pathway diagrams; not curated as such by hand
Identifier: Q96A46
Protein name: Mitoferrin-2

Text-mined or predicted regulation:
Transcription factors without a cited paper, each regulates transcription of SLC25A28: CEBPA, CTCF, E2F1, E2F4, ESR1, ETS1, FOS, GATA3, HNF4A, STAT1, TFAP2C [PAZAR, DoRothEA confidence D]; CEBPZ [ReMap, DoRothEA confidence D]; IRF3 [ARACNe-GTEx, ReMap, DoRothEA confidence C]; LEF1 [JASPAR, ReMap, DoRothEA confidence C]; SP1 [ENCODE-proximal]; TCF4 [ENCODE-proximal, HOCOMOCO, ReMap, DoRothEA confidence C]